Organism: Ascosphaera apis ARSEF 7405. Proteins placed by automatic annotation (unreviewed entries).

Sub-pathway: (R)-pantoate from 3-methyl-2-oxobutanoate
Step 1 of 2: 3-methyl-2-oxobutanoate hydroxymethyltransferase (EC 2.1.2.11). Genes: AAP_04334 (A0A167X3A0)
  (6R)-5,10-methylene-5,6,7,8-tetrahydrofolate + 3-methyl-2-oxobutanoate + H2O = 2-dehydropantoate + (6S)-5,6,7,8-tetrahydrofolate [RHEA:11824]

Sub-pathway: (R)-pantothenate from (R)-pantoate and beta-alanine
Step 1 of 1: pantoate--beta-alanine ligase (AMP-forming) (EC 6.3.2.1). Genes: AAP_04098 (A0A167XJ75)
  (R)-pantoate + beta-alanine + ATP = (R)-pantothenate + AMP + diphosphate + H(+) [RHEA:10912]

Pathway: (R)-pantothenate biosynthesis (cofactor biosynthesis) in Ascosphaera apis ARSEF 7405.
